Heparin biosynthesis in Caenorhabditis latens

Class: Glycan metabolism. Proteins placed by automatic annotation (unreviewed entries).

Member: heparosan-N-sulfate-glucuronate 5-epimerase (EC 5.1.3.17). Genes: FL83_14983 (A0A261BLS2)
  [heparosan-N-sulfate](n) = [heparan-N-sulfate](n) [RHEA:20197]
Other members. Genes: FL83_11729 (A0A261BUL5)
